superpathway of guanosine nucleotides degradation (plants)

Organism: Panicum hallii
Source: PhalliiCyc enzyme list, placed on PMN pathways by enzyme name (computationally predicted pathway/genome database)

Identifier: PWY-6595
Pathway class: Guanosine Nucleotide Degradation
Part of: purine nucleotides degradation I (plants)
Sub-pathways: guanosine nucleotides degradation II; guanosine nucleotides degradation I
Linked pathways: urate -> urate conversion to allantoin I
Evidence in the reference record: curator inference

Summary (from the reference record of this pathway):
In most plants, purine nucleotides are completely degraded to CO2 and ammonia via the ureides (S)-(+)-allantoin and allantoate. This degradation proceeds via the intermediates xanthine and urate. The initial step of GMP degradation is the conversion of GMP to guanosine, which can be degraded to xanthine in two ways (via guanine or xanthosine) depending on the order in which a deaminase and a nucleosidase act. Studies in tea leaves and cultured Catharanthus roseus cells showed that guanosine deaminase activity was much higher than that of guanine deaminase. It indicates the degradation pathway of GMP via xanthosine is likely to be the major route in this plant. However, the guanosine deaminase enzymatic activity has not been reported from other sources. Regardless of the exact steps leading to its formation, xanthine is converted to urate by xanthine dehydrogenase [PMID 14726515], and the latter is converted to (S)-(+)-allantoin as described in urate conversion to allantoin I. The plant pathway is very similar to that found in mammals. However, mammals do not have the enzyme guanosine deaminase (EC 3.5.4.15) [PMID 14725335] (see purine nucleotides degradation II (aerobic)).

Reactions in order:
[guanosine nucleotides degradation II]
1. GMP + H2O => guanosine + phosphate (EC 3.1.3.5; RXN-7609)
   no enzyme is linked to this step in the database
2. guanosine + H2O => D-ribofuranose + guanine (EC 3.2.2.1; RXN0-366)
   no enzyme is linked to this step in the database
3. H+ + H2O + guanine => xanthine + ammonium (EC 3.5.4.3; GUANINE-DEAMINASE-RXN)
   enzyme: guanine deaminase, encoded by Pahal.2G079600, Pahal.2G079700, Pahal.2G079800, Pahal.9G023700
4. xanthine + NAD+ + H2O <=> urate + NADH + H+ (EC 1.17.1.4; RXN0-901)
   enzyme: xanthine:NAD+ oxidoreductase, encoded by Pahal.9G415300
[guanosine nucleotides degradation I]
5. H+ + H2O + guanosine => ammonium + xanthosine (EC 3.5.4.15; GUANOSINE-DEAMINASE-RXN)
   no enzyme is linked to this step in the database
   follows step 1
6. xanthosine + H2O => D-ribofuranose + xanthine (EC 3.2.2.1; RXN0-363)
   no enzyme is linked to this step in the database

Genes (5): Pahal.2G079600, Pahal.2G079700, Pahal.2G079800, Pahal.9G023700, Pahal.9G415300
